Serine biosynthesis in Kutzneria albida DSM 43870

Genome GCF_000525635.1 (Actinomycetota); 4 of 4 orthologous groups present.

- SerA, Phosphoglycerate dehydrogenase (COG0111; EC 1.1.1.95): KALB_RS05870 (WP_201771884.1, 331 aa), KALB_RS06970 (WP_201771888.1, 331 aa), KALB_RS09860 (WP_025355556.1, 333 aa), KALB_RS36425 (WP_025360608.1, 532 aa), KALB_RS36495 (WP_042221179.1, 308 aa), KALB_RS37645 (WP_201772077.1, 320 aa)
  (2R)-3-phosphoglycerate + NAD(+) = 3-phosphooxypyruvate + NADH + H(+)
- SerC, Phosphoserine aminotransferase (COG1932; EC 2.6.1.52): KALB_RS03025 (WP_025354250.1, 378 aa)
  (1) O-phospho-L-serine + 2-oxoglutarate = 3-phosphooxypyruvate + L-glutamate. (2) 4-(phosphooxy)-L-threonine + 2-oxoglutarate = (R)-3-hydroxy-2-oxo-4-phosphooxybutanoate + L-glutamate
- SerB, Phosphoserine phosphatase (COG0560; EC 3.1.3.3): KALB_RS01640 (WP_025353981.1, 268 aa), KALB_RS06085 (WP_025354834.1, 408 aa), KALB_RS41100 (WP_182840478.1, 285 aa)
  (1) O-phospho-L-serine + H2O = L-serine + phosphate. (2) O-phospho-D-serine + H2O = D-serine + phosphate
- GlyA, Glycine/serine hydroxymethyltransferase (COG0112; EC 2.1.2.1): KALB_RS13960 (WP_025356333.1, 420 aa), KALB_RS39895 (WP_025361281.1, 424 aa)
  (6R)-5,10-methylene-5,6,7,8-tetrahydrofolate + glycine + H2O = (6S)-5,6,7,8-tetrahydrofolate + L-serine
